Organism: Brassica oleracea var. capitata
Source: Boleracea_capitataCyc enzyme list, placed on PMN pathways by enzyme name (computationally predicted pathway/genome database)

Reactions in order:
1. 5-phospho-α-D-ribose 1-diphosphate + uracil => diphosphate + UMP (EC 2.4.2.9)
   enzyme: uracil phosphoribosyltransferase, encoded by Bol039644, Bol025159, Bol043489, Bol032223, Bol030801, Bol038338, Bol031146, Bol042865, Bol006254, Bol017226, Bol005373

Genes (11): Bol039644, Bol025159, Bol043489, Bol032223, Bol030801, Bol038338, Bol031146, Bol042865, Bol006254, Bol017226, Bol005373

The pathway described above is: pyrimidine nucleobases salvage I

Identifier: PWY-7183
Synonyms: uracil salvage
Pathway class: Pyrimidine Nucleotide Salvage
Part of: superpathway of pyrimidine ribonucleosides salvage; superpathway of pyrimidine nucleobases salvage
Linked pathways: UMP -> UTP and CTP de novo biosynthesis
Evidence in the reference record: experimental

Summary (from the reference record of this pathway):
General Background The essential ribonucleoside triphosphates (UTP and CTP) can be synthesized either de novo (see superpathway of pyrimidine ribonucleotides de novo biosynthesis) or by utilizing free pyrimidine bases (uracil and cytosine) or their nucleosides (uridine and cytidine) by importing them from the environment. Both free bases and nucleosides can be imported into the cell by specialized transporters [PMID 8982282, 22616996, 22857534]. On the other hand, nucleotides (which are phosphorylated) can not be imported due to their negative charge, and thus can not be salvaged from the environment. Salvage is very important for many types of organisms and cells. Studies with the plant Arabidopsis thaliana showed that uracil salvage is necessary for early development [PMID 19563437] and that uridine salvage plays a crucial role in photoassimilate allocation and partioning [PMID 21828290]. The inability to salvage uracil caused a light-dependent dramatic pale-green to albino phenotype, dwarfism and the inability to produce viable progeny in loss-of-function mutants [PMID 19563437]. In mammals it is generally accepted that only the liver and kidney maintain de novo pyrimidine and purine synthesis, and supply other tissues and organs, including the brain, with pyrimidine nucleosides (mainly uridine) and purine nucleosides and bases for nucleotide synthesis [PMID 11782482, 15772079, 16769123]. Any of the pyrimidine bases and pyrimidine nucleosides can in theory serve as a total source of pyrimidine for ribonucleoside triphosphates biosynthesis (and subsequently for deoxyribonucleoside triphosphates synthesis). It is well documented that yeast prefer to salvage nucleobases, while animals prefer the salvage of nucleosides. About This Pathway The key enzyme in the salvage of the pyrimidine nucleobase uracil is uracil phosphoribosyltransferase (UPRT) (EC 2.4.2.9), which transfers a phosphoribosyl group from 5-phospho-α-D-ribose 1-diphosphate (PRPP) to uracil, generating UMP in a single step. The enzyme is found in archaea, bacteria, lower eukaryotes and plants [PMID 16660311, 216696, 2189783, 8856065, 11773618, 14658380]. This pathway was shown to be the major route for uracil salvage in potato tubers [PMID 12244448]. Mammals lack the enzyme, and thereby are unable to perform the one-step salvage of uracil [PMID 15685165] and are limited to recycling pyrimidine nucleosides via uridine kinases (see pyrimidine ribonucleosides salvage I). Some archaea, bacteria and lower eukaryotes that possess the enzyme cytosine deaminase (EC 3.5.4.1) are also able to salvage exogenously supplied cytosine by converting it to uracil (see pyrimidine nucleobases salvage II).
